Lipid metabolism > fatty acid biosynthesis > plastidial fatty acid synthase (ptFAS) system > ketoacyl-ACP reductase (KAR)
Oryza brachyantha, MapMan bin assignment (PLAZA 5.0)

Identifier: 5.1.4.4
Parent bin: Lipid metabolism > fatty acid biosynthesis > plastidial fatty acid synthase (ptFAS) system

Genes assigned to this bin (2):
- OB04G17140
- OB12G16640
